One subsystem of EMBL GEMs Rickettsia buchneri ISO7, a genome-scale metabolic model of Rickettsia buchneri ISO7: 3 reactions and 2 genes.
The model file names no subsystems; reactions are grouped by the subsystem or pathway that their identifiers have in BiGG, VMH, KEGG or MetaCyc, so a group may be only a fragment of its pathway.

1. Pyruvate kinase, EC 2.7.1.40
   ADP + H+ + Phosphoenolpyruvate -> ATP + Pyruvate  (cytosol)
   Genes: WP_008579291.1

2. Fructose-bisphosphatase, EC 3.1.3.11
   D-Fructose 1,6-bisphosphate + H2O -> D-Fructose 6-phosphate + Phosphate  (cytosol)
   Genes: WP_008580320.1

3. Phosphofructokinase (ppi-dependent, EC 2.7.1.90
   D-Fructose 6-phosphate + Diphosphate -> D-Fructose 1,6-bisphosphate + H+ + Phosphate  (cytosol)

Subsystem: Glycolysis / Gluconeogenesis